Organism: Phyllostachys edulis
Source: MapMan bin assignment (PLAZA 5.0)

Genes assigned to this bin (2):
- PH02Gene25527
- PH02Gene12004

MapMan bin: Cell cycle organisation > cell cycle control > regulation > regulatory helicase (RTEL)
Identifier: 13.1.2.6
Parent bin: Cell cycle organisation > cell cycle control > regulation
